4-hydroxyphenylacetate degradation in Moellerella wisconsensis ATCC 35017

Class: Aromatic compound metabolism. Proteins placed by automatic annotation (unreviewed entries).

Sub-pathway: pyruvate and succinate semialdehyde from 4-hydroxyphenylacetate
Step 1 of 7: flavin reductase (NADH) (EC 1.5.1.36). Genes: M992_1138 (A0A0N0Z8M9)
  a reduced flavin + NAD(+) = an oxidized flavin + NADH + 2 H(+) [RHEA:31303]
